L-asparagine biosynthesis in Meleagris gallopavo

Class: Amino-acid biosynthesis. Proteins placed by automatic annotation (unreviewed entries).

Sub-pathway: L-asparagine from L-aspartate (L-Gln route)
Step 1 of 1: asparagine synthase (glutamine-hydrolyzing) (EC 6.3.5.4). Genes: ASNS (G1NBQ4)
  L-aspartate + L-glutamine + ATP + H2O = L-asparagine + L-glutamate + AMP + diphosphate + H(+) [RHEA:12228]
